One subsystem of EMBL GEMs Jeotgalibacillus campisalis SF 57, a genome-scale metabolic model of Jeotgalibacillus campisalis SF 57: 13 reactions and 15 genes.
The model file names no subsystems; reactions are grouped by the subsystem or pathway that their identifiers have in BiGG, VMH, KEGG or MetaCyc, so a group may be only a fragment of its pathway.

1. Aspartate kinase, EC 2.7.2.4
   L-Aspartate + ATP <=> 4-Phospho-L-aspartate + ADP  (cytosol)
   Genes: WP_041053844.1 or WP_041059922.1 or WP_084215538.1

2. Aspartate-semialdehyde dehydrogenase, EC 1.2.1.11
   L-Aspartate 4-semialdehyde + NADP+ + Phosphate <=> 4-Phospho-L-aspartate + H+ + NADPH  (cytosol)
   Genes: WP_041057561.1

3. Homoserine dehydrogenase (NADPH), EC 1.1.1.3
   L-Homoserine + NADP+ <=> L-Aspartate 4-semialdehyde + H+ + NADPH  (cytosol)
   Genes: WP_041057748.1

4. Dihydrodipicolinate synthase
   L-Aspartate 4-semialdehyde + Pyruvate => 2,3-Dihydrodipicolinate + H+ + 2 H2O  (cytosol)
   Genes: WP_041057564.1

5. Dihydrodipicolinate reductase (NADPH), EC 1.3.1.26
   2,3-Dihydrodipicolinate + H+ + NADPH => NADP+ + 2,3,4,5-Tetrahydrodipicolinate  (cytosol)
   Genes: WP_041057987.1

6. Tetrahydrodipicolinate succinylase, EC 2.3.1.117
   H2O + Succinyl-CoA + 2,3,4,5-Tetrahydrodipicolinate => CoA + N-Succinyl-2-L-amino-6-oxoheptanedioate  (cytosol)
   Genes: WP_041053919.1

7. Succinyldiaminopimelate transaminase, EC 2.6.1.17
   2-Oxoglutarate + N-Succinyl-LL-2,6-diaminoheptanedioate <=> L-Glutamate + N-Succinyl-2-L-amino-6-oxoheptanedioate  (cytosol)
   Genes: WP_041057806.1

8. Homoserine kinase, EC 2.7.1.39
   ATP + L-Homoserine => ADP + H+ + O-Phospho-L-homoserine  (cytosol)
   Genes: WP_052476935.1

9. Threonine synthase, EC 4.2.3.1
   H2O + O-Phospho-L-homoserine => Phosphate + L-Threonine  (cytosol)
   Genes: WP_041057749.1

10. Succinyl-diaminopimelate desuccinylase, EC 3.5.1.18
   H2O + N-Succinyl-LL-2,6-diaminoheptanedioate => LL-2,6-Diaminoheptanedioate + Succinate  (cytosol)
   Genes: WP_084215628.1

11. Diaminopimelate epimerase, EC 5.1.1.7
   LL-2,6-Diaminoheptanedioate <=> Meso-2,6-Diaminoheptanedioate  (cytosol)
   Genes: WP_041057858.1

12. Diaminopimelate decarboxylase, EC 4.1.1.20
   Meso-2,6-Diaminoheptanedioate + H+ => CO2 + L-Lysine  (cytosol)
   Genes: WP_041058309.1

13. Lysine decarboxylase, EC 4.1.1.18
   H+ + L-Lysine => 1,5-Diaminopentane + CO2  (cytosol)
   Genes: WP_041054532.1

Subsystem: Threonine and Lysine Metabolism